Anaplerotic Reactions in Streptomyces caatingaensis CMAA 1322
Subsystem of EMBL GEMs Streptomyces caatingaensis CMAA 1322, a genome-scale metabolic model of Streptomyces caatingaensis CMAA 1322. It holds 8 reactions and 8 genes.
The model file names no subsystems; reactions are grouped by the subsystem or pathway that their identifiers have in BiGG, VMH, KEGG or MetaCyc, so a group may be only a fragment of its pathway.

reaction | equation | compartment | EC | gene rule | PMID
ICL: Isocitrate lyase | Isocitrate => Glyoxylate + Succinate | cytosol | 4.1.3.1 | WP_049714990.1 | -
MALS: Malate synthase | Acetyl-CoA + Glyoxylate + H2O => Coenzyme A + H+ + L-Malate | cytosol | 2.3.3.9 | WP_049714139.1 | -
ME1: Malic enzyme (NAD) | L-Malate + Nicotinamide adenine dinucleotide => CO2 + Nicotinamide adenine dinucleotide - reduced + Pyruvate | cytosol | 1.1.1.39 | WP_049716936.1 | -
ME2: Malic enzyme (NADP) | L-Malate + Nicotinamide adenine dinucleotide phosphate => CO2 + Nicotinamide adenine dinucleotide phosphate - reduced + Pyruvate | cytosol | 1.1.1.40 | WP_049716936.1 or WP_049719275.1 | -
PPA: Inorganic diphosphatase | H2O + Diphosphate => H+ + 2 Phosphate | cytosol | 3.6.1.1 | WP_049716291.1 or WP_049716339.1 | -
PPA2: Inorganic triphosphatase | H2O + Inorganic triphosphate => H+ + Phosphate + Diphosphate | cytosol | 3.6.1.25 | WP_049716291.1 | -
PPC: Phosphoenolpyruvate carboxylase | CO2 + H2O + Phosphoenolpyruvate => H+ + Oxaloacetate + Phosphate | cytosol | 4.1.1.31 | WP_049713921.1 | -
PPCK: Phosphoenolpyruvate carboxykinase | ATP + Oxaloacetate => ADP + CO2 + Phosphoenolpyruvate | cytosol | 4.1.1.49 | WP_049716684.1 | -